Organism: Setaria viridis
Source: MapMan bin assignment (PLAZA 5.0)

Genes assigned to this bin (1):
- LOC117840224 (pseudouridine-5'-phosphate glycosidase)

MapMan bin: Nucleotide metabolism > pyrimidines > catabolism > pseudouridine catabolic pathway > pseudouridine monophosphate glycosylase (PUMY)
Identifier: 6.2.4.7.2
Parent bin: Nucleotide metabolism > pyrimidines > catabolism > pseudouridine catabolic pathway
